Organism: Parvibaculum sedimenti. Proteins placed by automatic annotation (unreviewed entries).

Sub-pathway: IMP from hypoxanthine
Step 1 of 1: hypoxanthine phosphoribosyltransferase (EC 2.4.2.8). Genes: hpt (F2P47_15160, A0A6N6VHJ1)
  GMP + diphosphate = guanine + 5-phospho-alpha-D-ribose 1-diphosphate [RHEA:25424]
  IMP + diphosphate = hypoxanthine + 5-phospho-alpha-D-ribose 1-diphosphate [RHEA:17973]

Pathway: IMP biosynthesis via salvage pathway (purine metabolism) in Parvibaculum sedimenti.
